Pathway: Nitrogen metabolism - Desulfitobacterium metallireducens
KEGG pathway dmt00910
Organism: Desulfitobacterium metallireducens (Prokaryotes > Bacteria > Clostridia > Desulfitobacterium)
The steps and any description are KEGG's general ones. This genome's genes are matched to them by orthology.
Class: Metabolism > Energy metabolism

Genes:
  DESME_10930: cytochrome
